Organism: Utricularia gibba
Source: MapMan bin assignment (PLAZA 5.0)

Genes assigned to this bin (1):
- unitig_578.g16384

MapMan bin: Solute transport > channels > magnesium cation transporter (MMgT)
Identifier: 24.3.13
Parent bin: Solute transport > channels
